L-methionine biosynthesis via salvage pathway in Malus domestica

Class: Amino-acid biosynthesis. Proteins placed by automatic annotation (unreviewed entries).

Sub-pathway: L-methionine from S-methyl-5-thio-alpha-D-ribose 1-phosphate
Step 1 of 6: S-methyl-5-thioribose-1-phosphate isomerase (EC 5.3.1.23). Genes: DVH24_029540 (A0A498HVX8)
  5-(methylsulfanyl)-alpha-D-ribose 1-phosphate = 5-(methylsulfanyl)-D-ribulose 1-phosphate [RHEA:19989]
Step 3 of 6: acireductone synthase (EC 3.1.3.77); methylthioribulose 1-phosphate dehydratase (EC 4.2.1.109). Genes: DVH24_003671 (A0A498IPM2), DVH24_003129 (A0A498K689)
  5-methylsulfanyl-2,3-dioxopentyl phosphate + H2O = 1,2-dihydroxy-5-(methylsulfanyl)pent-1-en-3-one + phosphate [RHEA:21700]
  5-(methylsulfanyl)-D-ribulose 1-phosphate = 5-methylsulfanyl-2,3-dioxopentyl phosphate + H2O [RHEA:15549]
Step 5 of 6: acireductone dioxygenase (Ni(2+)-requiring) (EC 1.13.11.53); acireductone dioxygenase (Fe(2+)-requiring) (EC 1.13.11.54). Genes: ARD4 (A0A481SQ81), DVH24_013373 (A0A498HMK3), DVH24_001707 (A0A498I5L8)
  1,2-dihydroxy-5-(methylsulfanyl)pent-1-en-3-one + O2 = 3-(methylsulfanyl)propanoate + CO + formate + 2 H(+) [RHEA:14161]
  1,2-dihydroxy-5-(methylsulfanyl)pent-1-en-3-one + O2 = 4-methylsulfanyl-2-oxobutanoate + formate + 2 H(+) [RHEA:24504]
Step 5 of 6: acireductone dioxygenase (Fe(2+)-requiring) (EC 1.13.11.54); acireductone dioxygenase (Ni(2+)-requiring) (EC 1.13.11.53). Genes: ARD2 (A0A481SMT6), ARD1 (A0A481SQF1)
  1,2-dihydroxy-5-(methylsulfanyl)pent-1-en-3-one + O2 = 4-methylsulfanyl-2-oxobutanoate + formate + 2 H(+) [RHEA:24504]
  1,2-dihydroxy-5-(methylsulfanyl)pent-1-en-3-one + O2 = 3-(methylsulfanyl)propanoate + CO + formate + 2 H(+) [RHEA:14161]
